RNA biosynthesis > RNA polymerase II-dependent transcription > RNA polymerase-II assembly and nuclear import > nuclear import factor (GPN1/QQT2)
Musa acuminata, MapMan bin assignment (PLAZA 5.0)

Identifier: 15.3.1.3
Parent bin: RNA biosynthesis > RNA polymerase II-dependent transcription > RNA polymerase-II assembly and nuclear import

Genes assigned to this bin (2):
- Ma02_g00330
- Ma11_g14630
